# Phytohormone action > brassinosteroid > perception and signal transduction

Organism: Oryza sativa Japonica Group
Source: MapMan bin assignment (MapMan store resource 541)

Phytohormone action > brassinosteroid > perception and signal transduction > receptor complex (14):
LOC9270011, LOC4334630, LOC4345817, LOC4337452, LOC4347982, LOC4347277, LOC4344785, LOC4340544, LOC9272003, LOC4324691, LOC4336035, LOC4349455, LOC4346640, LOC4331518

Phytohormone action > brassinosteroid > perception and signal transduction > protein phosphatase (BSU/BSL) (3):
LOC4352808, LOC107277011, LOC4337785

Phytohormone action > brassinosteroid > perception and signal transduction > protein kinase (BIN2) (4):
GSK4, LOC4327089, LOC4328830, LOC4338079

Phytohormone action > brassinosteroid > perception and signal transduction > transcription factor (BES/BZR) (5):
- LOC4327076 (protein BZR1 homolog 2-like)
- LOC4341270 (protein BZR1 homolog 3-like)
- LOC112937942 (BES1/BZR1 homolog protein 4)
- LOC4343719 (protein BZR1 homolog 1-like)
- LOC9267338 (protein BZR1 homolog 4)

Phytohormone action > brassinosteroid > perception and signal transduction > scaffold protein (TTL) (2):
LOC4326651, LOC4339765

Identifier: 11.3.2
Parent bin: Phytohormone action > brassinosteroid
Child terms with annotated genes: Phytohormone action > brassinosteroid > perception and signal transduction > receptor complex (14); Phytohormone action > brassinosteroid > perception and signal transduction > protein phosphatase (BSU/BSL) (3); Phytohormone action > brassinosteroid > perception and signal transduction > protein kinase (BIN2) (4); Phytohormone action > brassinosteroid > perception and signal transduction > transcription factor (BES/BZR) (5); Phytohormone action > brassinosteroid > perception and signal transduction > scaffold protein (TTL) (2)
